# Cell wall organisation > cutin and suberin > cuticular lipid formation

Organism: Musa acuminata
Source: MapMan bin assignment (PLAZA 5.0)

Cell wall organisation > cutin and suberin > cuticular lipid formation > fatty acyl omega-hydroxylase (CYP86A) (4):
Ma04_g32860, Ma05_g12190, Ma05_g21840, Ma06_g35740

Cell wall organisation > cutin and suberin > cuticular lipid formation > fatty acyl in-chain hydroxylase (2):
Ma03_g18550, Ma08_g30010

Cell wall organisation > cutin and suberin > cuticular lipid formation > very-long-chain fatty acyl omega-hydroxylase (CYP86B) (4):
Ma02_g13310, Ma04_g35920, Ma04_g31950, Ma04_g21730

Cell wall organisation > cutin and suberin > cuticular lipid formation > omega-hydroxy fatty acyl dehydrogenase (2):
Ma02_g10330, Ma03_g33500

Cell wall organisation > cutin and suberin > cuticular lipid formation > monoacylglyceryl ester monomer biosynthesis (6):
Ma01_g02100 Ma02_g18170 Ma03_g18650 Ma06_g36010 Ma10_g13960 Ma10_g22390

Cell wall organisation > cutin and suberin > cuticular lipid formation > acyl-reduction pathway (10):
Ma03_g16670, Ma04_g08220, Ma04_g08230, Ma04_g15300, Ma06_g20620, Ma09_g00170, Ma09_g30400, Ma09_g30410, Ma09_g30420, Ma09_g30440

Cell wall organisation > cutin and suberin > cuticular lipid formation > alkane-forming pathway (19):
Ma01_g09200, Ma01_g13710, Ma02_g15430, Ma03_g00900, Ma03_g13240, Ma03_g18090, Ma03_g20310, Ma04_g23880, Ma04_g33700, Ma04_g36940, Ma05_g17670, Ma06_g08320, Ma06_g30320, Ma08_g22310, Ma09_g01910, Ma09_g13090, Ma10_g11740, Ma11_g03310, Ma11_g15810

Identifier: 21.9.1
Parent bin: Cell wall organisation > cutin and suberin
Child terms with annotated genes: Cell wall organisation > cutin and suberin > cuticular lipid formation > fatty acyl omega-hydroxylase (CYP86A) (4); Cell wall organisation > cutin and suberin > cuticular lipid formation > fatty acyl in-chain hydroxylase (2); Cell wall organisation > cutin and suberin > cuticular lipid formation > very-long-chain fatty acyl omega-hydroxylase (CYP86B) (4); Cell wall organisation > cutin and suberin > cuticular lipid formation > omega-hydroxy fatty acyl dehydrogenase (2); Cell wall organisation > cutin and suberin > cuticular lipid formation > monoacylglyceryl ester monomer biosynthesis (6); Cell wall organisation > cutin and suberin > cuticular lipid formation > acyl-reduction pathway (10); Cell wall organisation > cutin and suberin > cuticular lipid formation > alkane-forming pathway (19)
